Organism: Homo sapiens
Category: Drug Action

Summary
Beclomethasone dipropionate is a corticosteroid used in the treatment of asthma, bacterial sinusitis, dermatosis, and many other conditions. Inflammatory conditions involve the activation of cascades by inflammatory mediators. Beclomethasone dipropionate works by attenuating this inflammatory response. Cases of Candida albicans infection of the mouth and throat have been reported with inhaled beclomethasone dipropionate therapy because of its suppression of the immune system. Beclomethasone dipropionate is a prodrug that is rapidly metabolized to 17-monopropionate by hydrolysis by esterases CYP3A. It is this metabolite that mediates the anti-inflammatory actions. As 17-BMP is the active metabolite, it is a glucocorticoid, and its mechanism of action is that of the glucocorticoid response element (GRE) of influencing COX-2/prostaglandin G/H synthase 2 suppression and lipocortin/annexin induction. By binding to the glucocorticoid receptor, it influences transcription factors AP-1 and NF-kB to block the transcription of COX-2/prostaglandin G/H synthase 2 which reduces the amount of prostanoids being produced from arachidonic acid. Prostanoids such as PGI2 and thromboxane A2 influence the effects of inflammation through vasoconstriction/dilation, pain sensitivity, and platelet aggregation. 17-BMP also affects the promoter of annexin-1, an important inflammatory protein as it affects leukocytes and blocks phospholipase A2 which reduces the amount of arachidonic acid being cleaved from the phospholipid bilayer. Reducing the amount of arachidonic acid formed further decreases the concentrations of prostanoids mentioned calming inflammation. Beclomethasone dipropionate has many routes of administration such as inhalers, nasal sprays, topical lotion, and oral capsules.

Proteins
Glucocorticoid receptor (NR3C1, P04150); Transcription factor AP-1 (JUN, P05412); Prostaglandin G/H synthase 2 (PTGS2, P35354); Annexin A1 (ANXA1, P04083); Cytosolic phospholipase A2 (PLA2G4A, P47712); ATP-binding cassette sub-family A member 1 (ABCA1, O95477); Prostaglandin G/H synthase 1 (PTGS1, P23219); Prostacyclin synthase (PTGIS, Q16647); Prostaglandin E synthase (PTGES, O14684); Prostaglandin-H2 D-isomerase (PTGDS, P41222); Aldo-keto reductase family 1 member C3 (AKR1C3, P42330); Carbonyl reductase [NADPH] 1 (CBR1, P16152); Cytochrome P450 3A4 (CYP3A4, P08684); Cytochrome P450 3A43 (CYP3A43, Q9HB55); Cytochrome P450 3A5 (CYP3A5, P20815); Cytochrome P450 3A7 (CYP3A7, P24462); Heat shock protein HSP 90-alpha (HSP90AA1, P07900); Heat shock 70 kDa protein 1A/1B (HSPA1A, P08107); Peptidyl-prolyl cis-trans isomerase FKBP4 (FKBP4, Q02790); Thromboxane-A synthase (TBXAS1, P24557); Phospholipase A2 (PLA2G1B, P04054)

Genes in the diagram
NFKB1

Compounds and other labels in the diagram
11-Epi-PGF2a; Acceptor; Activation; Arachidonic acid; Beclometasone dipropionate; Calcium; Glutathione; Inhibition; Linoleic acid; Liver; LysoPC(18:0/0:0); NADP; NADPH; Oxygen; PC(18:0/20:4(5Z,8Z,11Z,14Z)); Prednisolone; Promoter; Prostaglandin D2; Prostaglandin E2; Prostaglandin F2a; Prostaglandin G2; Prostaglandin H2; Prostaglandin I2; Protein; Reduced acceptor; Thromboxane A2; Translocates; Water

Reactions among these elements
1. Arachidonic acid + 2 Oxygen => Prostaglandin G2; catalysed by Prostaglandin G/H synthase 1 (PTGS1), Prostaglandin G/H synthase 2 (PTGS2)
2. Prostaglandin G2 => Prostaglandin H2 + Water; catalysed by Prostaglandin G/H synthase 1 (PTGS1), Prostaglandin G/H synthase 2 (PTGS2)
3. Prostaglandin H2 => Prostaglandin F2a; catalysed by Aldo-keto reductase family 1 member C3 (AKR1C3)
4. Prostaglandin H2 => Thromboxane A2; catalysed by Thromboxane-A synthase  (TBXAS1)
5. Prostaglandin H2 => Prostaglandin I2; catalysed by Prostacyclin synthase (PTGIS)
6. Prostaglandin H2 => Prostaglandin E2; catalysed by Prostaglandin E synthase (PTGES)
7. Prostaglandin E2 + NADPH => Prostaglandin F2a + NADP; catalysed by Carbonyl reductase [NADPH] 1 (CBR1)
8. Prostaglandin H2 => Prostaglandin D2; catalysed by Prostaglandin-H2 D-isomerase (PTGDS)
9. Prostaglandin D2 + NADPH => 11-Epi-PGF2a + NADP; catalysed by Aldo-keto reductase family 1 member C3 (AKR1C3)
10. Arachidonic acid => Prostaglandin G2; catalysed by Prostaglandin G/H synthase 1 (PTGS1), Prostaglandin G/H synthase 2 (PTGS2)
11. Arachidonic acid => Prostaglandin H2; catalysed by Prostaglandin G/H synthase 1 (PTGS1), Prostaglandin G/H synthase 2 (PTGS2)

References
PMID 29126136, PMID 6381025, PMID 8750396, PMID 16604091, PMID 373450, PMID 4753325, PMID 25674176, PMID 30101623, PMID 12010562, PMID 16507850, PMID 15860753, PMID 2207292, PMID 23512537

Pathway: Beclomethasone dipropionate Action Pathway (PW127756)